Biotin biosynthesis in Sporisorium scitamineum

Class: Cofactor biosynthesis. Proteins placed by automatic annotation (unreviewed entries).

Other members. Genes: SSCI38790.1 (A0A0F7S5W2)
